DUMP biosynthesis in Amaricoccus solimangrovi

Class: Pyrimidine metabolism. Proteins placed by automatic annotation (unreviewed entries).

Sub-pathway: dUMP from dCTP (dUTP route)
Step 2 of 2: dUTP diphosphatase (EC 3.6.1.23). Genes: dut (FJM51_11225, A0A501WNC0)
  dUTP + H2O = dUMP + diphosphate + H(+) [RHEA:10248]
